EMBL GEMs Algoriphagus antarcticus DSM 15986: Pentose phosphate pathway
Organism: Algoriphagus antarcticus DSM 15986
14 reactions and 17 genes.
The model file names no subsystems; reactions are grouped by the subsystem or pathway that their identifiers have in BiGG, VMH, KEGG or MetaCyc, so a group may be only a fragment of its pathway.

1. Glucose 6-phosphate dehydrogenase, EC 1.1.1.49
   D-Glucose 6-phosphate + NADP+ <-> 6-phospho-D-glucono-1,5-lactone + H+ + NADPH  (cytosol)
   Genes: WP_086543144.1

2. 6-phosphogluconolactonase, EC 3.1.1.31
   6-phospho-D-glucono-1,5-lactone + H2O -> 6-Phospho-D-gluconate + H+  (cytosol)
   Genes: WP_086543145.1 or WP_086543231.1

3. 6-phosphogluconate dehydratase, EC 4.2.1.12
   6-Phospho-D-gluconate -> 2-Dehydro-3-deoxy-D-gluconate 6-phosphate + H2O  (cytosol)
   Genes: WP_086542878.1

4. 2-dehydro-3-deoxy-phosphogluconate aldolase, EC 4.1.2.55
   2-Dehydro-3-deoxy-D-gluconate 6-phosphate -> Glyceraldehyde 3-phosphate + Pyruvate  (cytosol)
   Genes: WP_086539317.1 or WP_086541943.1

5. Transaldolase, EC 2.2.1.2
   Glyceraldehyde 3-phosphate + Sedoheptulose 7-phosphate <-> D-Erythrose 4-phosphate + D-Fructose 6-phosphate  (cytosol)
   Genes: WP_086539572.1

6. Sedoheptulose 1,7-bisphosphate D-glyceraldehyde-3-phosphate-lyase, EC 4.1.2.13
   Sedoheptulose 1,7-bisphosphate <-> Dihydroxyacetone phosphate + D-Erythrose 4-phosphate  (cytosol)
   Genes: WP_086539873.1 or WP_086543153.1

7. Transketolase, EC 2.2.1.1
   D-Erythrose 4-phosphate + D-Xylulose 5-phosphate <-> D-Fructose 6-phosphate + Glyceraldehyde 3-phosphate  (cytosol)
   Genes: WP_086541906.1 or (WP_086543760.1 and WP_086543761.1)

8. Transketolase, EC 2.2.1.1
   Alpha-D-Ribose 5-phosphate + D-Xylulose 5-phosphate <-> Glyceraldehyde 3-phosphate + Sedoheptulose 7-phosphate  (cytosol)
   Genes: WP_086541906.1 or (WP_086543760.1 and WP_086543761.1)

9. Phosphofructokinase (s7p), EC 2.7.1.11
   ATP + Sedoheptulose 7-phosphate -> ADP + H+ + Sedoheptulose 1,7-bisphosphate  (cytosol)
   Genes: WP_086543272.1

10. Phosphogluconate dehydrogenase, EC 1.1.1.44
   6-Phospho-D-gluconate + NADP+ -> CO2 + NADPH + D-Ribulose 5-phosphate  (cytosol)
   Genes: WP_086543143.1

11. Ribulose 5-phosphate 3-epimerase, EC 5.1.3.1
   D-Ribulose 5-phosphate <-> D-Xylulose 5-phosphate  (cytosol)
   Genes: WP_086539911.1

12. Ribose-5-phosphate isomerase, EC 5.3.1.6
   Alpha-D-Ribose 5-phosphate <-> D-Ribulose 5-phosphate  (cytosol)
   Genes: WP_086539801.1 or WP_086541705.1

13. Glucose 6 phosphate isomerase, EC 5.3.1.9
   D-Glucose 6-phosphate <-> Beta D glucose 6 phosphate  (cytosol)

14. Beta-D-Glucose-6-phosphate NADP+ 1-oxoreductase, EC 1.1.1.49
   NADP+ + Beta D glucose 6 phosphate -> 6-phospho-D-glucono-1,5-lactone + H+ + NADPH  (cytosol)
   Genes: WP_086543144.1